L-methionine biosynthesis via de novo pathway in Haloferax profundi

Class: Amino-acid biosynthesis. Proteins placed by automatic annotation (unreviewed entries).

Sub-pathway: L-homoserine from L-aspartate
Step 1 of 3: aspartate kinase (EC 2.7.2.4). Genes: AUR66_17620 (A0A0W1S2K4)
  L-aspartate + ATP = 4-phospho-L-aspartate + ADP [RHEA:23776]

Sub-pathway: O-acetyl-L-homoserine from L-homoserine
Step 1 of 1: homoserine O-acetyltransferase (EC 2.3.1.31). Genes: metXA (AUR66_17735, A0A0W1S4A7)
  L-homoserine + acetyl-CoA = O-acetyl-L-homoserine + CoA [RHEA:13701]

Not placed at a step:
Other members. Genes: metE (AUR66_13910, A0A0W1SMH9), AUR66_09575 (A0A0W1STA6)
